L-homocysteine biosynthesis in Phaeovulum vinaykumarii

Class: Amino-acid biosynthesis. Proteins placed by automatic annotation (unreviewed entries).

Sub-pathway: L-homocysteine from S-adenosyl-L-homocysteine
Step 1 of 1: adenosylhomocysteinase (EC 3.13.2.1). Genes: ahcY (SAMN05421795_106175, A0A1N7MBG1)
  S-adenosyl-L-homocysteine + H2O = L-homocysteine + adenosine [RHEA:21708]
